Methane metabolism - Lactobacillus amylovorus 30SC
KEGG pathway lai00680
Organism: Lactobacillus amylovorus 30SC (Prokaryotes > Bacteria > Bacilli > Lactobacillus)
The steps and any description are KEGG's general ones. This genome's genes are matched to them by orthology.
Class: Metabolism > Energy metabolism

Methane is metabolized principally by methanotrophs and methanogens in the global carbon cycle. Methanotrophs consume methane as the only source of carbon, while methanogens produce methane as a metabolic byproduct. Methylotrophs, which are microorganisms that can obtain energy for growth by oxidizing one-carbon compounds, such as methanol and methane, are situated between methanotrophs and methanogens. Methanogens can obtain energy for growth by converting a limited number of substrates to methane under anaerobic conditions. Three types of methanogenic pathways are known: CO2 to methane, methanol to methane, and acetate to methane. Methanogens use 2-mercaptoethanesulfonate (CoM; coenzyme M) as the terminal methyl carrier in methanogenesis and have four enzymes for CoM biosynthesis. Coenzyme B-Coenzyme M heterodisulfide reductase (Hdr), requiring for the final reaction steps of methanogenic pathway, is divided into two types: cytoplasmic HdrABC in most methanogens and membrane-bound HdrED in Methanosarcina species. In methanotrophs and methyltrophs methane is oxidized to form formaldehyde, which is at the diverging point for further oxidation to CO2 for energy source and assimilation for biosynthesis. There are three pathways that convert formaldehyde to C2 or C3 compounds: serine pathway, ribulose monophosphate pathway, and xylulose monophosphate pathway. The first two pathways are found in prokaryotes and the third is found in yeast. As a special case of methylotrophs, various amines can be used as carbon sources in trimethylamine metabolism.

Formaldehyde assimilation, ribulose monophosphate pathway (module M00345, partly present):
1) D-Ribulose 5-phosphate + Formaldehyde => D-arabino-Hex-3-ulose 6-phosphate. Reaction R05338. No gene is listed for this step.
2) D-arabino-Hex-3-ulose 6-phosphate => D-Fructose 6-phosphate. Reaction R05339. No gene is listed for this step.
3) D-Fructose 6-phosphate => D-Fructose 1,6-bisphosphate. ATP + D-Fructose 6-phosphate <=> ADP + D-Fructose 1,6-bisphosphate (R00756, EC 2.7.1.11). Catalysed by 6-phosphofructokinase 1: LAC30SC_04805.
4) D-Fructose 1,6-bisphosphate <=> D-Glyceraldehyde 3-phosphate. D-Fructose 1,6-bisphosphate <=> Glycerone phosphate + D-Glyceraldehyde 3-phosphate (R01068, EC 4.1.2.13). Catalysed by fructose-bisphosphate aldolase, class II: LAC30SC_08645.

Further reactions:
  Glycine => L-Serine. 5,10-Methylenetetrahydrofolate + Glycine + H2O <=> Tetrahydrofolate + L-Serine (R00945, EC 2.1.2.1). Catalysed by glycine hydroxymethyltransferase: glyA (LAC30SC_01210).
  2-Phospho-D-glycerate <=> Phosphoenolpyruvate. 2-Phospho-D-glycerate <=> Phosphoenolpyruvate + H2O (R00658, EC 4.2.1.11). Catalysed by enolase 1/2/3: eno (LAC30SC_02650), eno (LAC30SC_04490).
  Phosphoenolpyruvate => Oxaloacetate. Orthophosphate + Oxaloacetate <=> H2O + Phosphoenolpyruvate + CO2 (R00345, EC 4.1.1.31). Catalysed by phosphoenolpyruvate carboxylase: LAC30SC_05825.
  Acetate <=> Acetyl phosphate. ATP + Acetate <=> ADP + Acetyl phosphate (R00315, EC 2.7.2.1). Catalysed by acetate kinase: LAC30SC_02415, LAC30SC_03720, LAC30SC_10185.
  Acetyl phosphate <=> Acetyl-CoA. Acetyl-CoA + Orthophosphate <=> CoA + Acetyl phosphate (R00230, EC 2.3.1.8). Catalysed by phosphate acetyltransferase: eutD (LAC30SC_03535).
  L-Serine => 5,10-Methylenetetrahydromethanopterin. L-Serine + 5,6,7,8-Tetrahydromethanopterin <=> 5,10-Methylenetetrahydromethanopterin + Glycine + H2O (R09099, EC 2.1.2.1). Catalysed by glycine hydroxymethyltransferase: glyA.
  2-Phospho-D-glycerate <=> 3-Phospho-D-glycerate (R01518, EC 5.4.2.11). Catalysed by 2,3-bisphosphoglycerate-dependent phosphoglycerate mutase: gpmA (LAC30SC_00880), LAC30SC_01685, LAC30SC_05750.
